Tetrahydrofolate interconversion in Desmodus rotundus

Class: One-carbon metabolism. Proteins placed by automatic annotation (unreviewed entries).

Member: glycine hydroxymethyltransferase (EC 2.1.2.1). Genes: K9J1G0
  (6R)-5,10-methylene-5,6,7,8-tetrahydrofolate + glycine + H2O = (6S)-5,6,7,8-tetrahydrofolate + L-serine [RHEA:15481]
Member: formate--tetrahydrofolate ligase (EC 6.3.4.3). Genes: K9J3Y7
  (6S)-5,6,7,8-tetrahydrofolate + formate + ATP = (6R)-10-formyltetrahydrofolate + ADP + phosphate [RHEA:20221]
Member: methenyltetrahydrofolate cyclohydrolase (EC 3.5.4.9); formate--tetrahydrofolate ligase (EC 6.3.4.3). Genes: K9INE4
  (6R)-5,10-methenyltetrahydrofolate + H2O = (6R)-10-formyltetrahydrofolate + H(+) [RHEA:23700]
  (6S)-5,6,7,8-tetrahydrofolate + formate + ATP = (6R)-10-formyltetrahydrofolate + ADP + phosphate [RHEA:20221]
